N-acetylneuraminate degradation in Paenibacillus rhizosphaerae

Class: Amino-sugar metabolism. Proteins placed by automatic annotation (unreviewed entries).

Sub-pathway: D-fructose 6-phosphate from N-acetylneuraminate
Step 3 of 5: N-acylglucosamine-6-phosphate 2-epimerase (EC 5.1.3.9). Genes: nanE (BK138_34925, A0A1R1DXC4), nanE (BK138_30215, A0A1R1ECD2)
  an N-acyl-D-glucosamine 6-phosphate = an N-acyl-D-mannosamine 6-phosphate [RHEA:23932]
Step 5 of 5: glucosamine-6-phosphate deaminase (EC 3.5.99.6). Genes: nagB (BK138_27405, A0A1R1EEW1)
  alpha-D-glucosamine 6-phosphate + H2O = beta-D-fructose 6-phosphate + NH4(+) [RHEA:12172]
